Organism: Saccharum spontaneum
Source: MapMan bin assignment (PLAZA 5.0)

Genes assigned to this bin (2):
- Sspon.01G0055830-1C
- Sspon.01G0055830-2D

MapMan bin: Protein translocation > mitochondrion > outer mitochondrion membrane TOM translocation system > component Tom6
Identifier: 23.2.1.2
Parent bin: Protein translocation > mitochondrion > outer mitochondrion membrane TOM translocation system
